MapMan bin: RNA processing > pre-mRNA splicing > U2-type-intron-specific major spliceosome > U2 small nuclear ribonucleoprotein particle (snRNP) > snRNP-associated protein (SR140)
Species: Tarenaya hassleriana
Database: MapMan bin assignment (PLAZA 5.0)
Identifier: 16.2.1.2.10
Parent bin: RNA processing > pre-mRNA splicing > U2-type-intron-specific major spliceosome > U2 small nuclear ribonucleoprotein particle (snRNP)

Genes assigned to this bin (1):
- THA.LOC104814983
